Predicted complex CHRM4-GSPT1-VEZT
Organism: Homo sapiens
Complex Portal accession: CPX-16751

Components:
CHRM4 (Muscarinic acetylcholine receptor M4, UniProt P08173)
GSPT1 (Eukaryotic peptide chain release factor GTP-binding subunit ERF3A, UniProt P15170)
VEZT (Vezatin, UniProt Q9HBM0)

hu.MAP: huMAP3_14978.1
Evidence: machine learning method evidence used in automatic assertion (ECO:0008004)